XMP biosynthesis via de novo pathway in Sulfurimonas lithotrophica

Class: Purine metabolism. Proteins placed by automatic annotation (unreviewed entries).

Sub-pathway: XMP from IMP
Step 1 of 1: IMP dehydrogenase (EC 1.1.1.205). Genes: guaB (FJR48_07840, A0A5P8P1V5)
  IMP + NAD(+) + H2O = XMP + NADH + H(+) [RHEA:11708]
